L-methionine biosynthesis via de novo pathway in Callithrix jacchus

Class: Amino-acid biosynthesis. Proteins placed by automatic annotation (unreviewed entries).

Sub-pathway: L-methionine from L-homocysteine (BhmT route)
Step 1 of 1: betaine--homocysteine S-methyltransferase (EC 2.1.1.5). Genes: ENSCJAG00000059013.2 (A0A2R8MZT6)
  L-homocysteine + glycine betaine = N,N-dimethylglycine + L-methionine [RHEA:22336]

Sub-pathway: L-methionine from L-homocysteine (MetH route)
Step 1 of 1: methionine synthase (EC 2.1.1.13). Genes: MTR (F7EDB4)
  (6S)-5-methyl-5,6,7,8-tetrahydrofolate + L-homocysteine = (6S)-5,6,7,8-tetrahydrofolate + L-methionine [RHEA:11172]

Not placed at a step:
Other members. Genes: BHMT2 (F6QW01), MTR (A0ACM8QXH7)
